Organism: Lysobacter defluvii IMMIB APB-9 = DSM 18482. Proteins placed by automatic annotation (unreviewed entries).

Sub-pathway: GDP-alpha-D-mannose from alpha-D-mannose 1-phosphate (GTP route)
Step 1 of 1: mannose-1-phosphate guanylyltransferase (EC 2.7.7.13). Genes: cpsB (N791_13850, A0A0A0MB53)
  alpha-D-mannose 1-phosphate + GTP + H(+) = GDP-alpha-D-mannose + diphosphate [RHEA:15229]

Pathway: GDP-alpha-D-mannose biosynthesis (nucleotide-sugar biosynthesis) in Lysobacter defluvii IMMIB APB-9 = DSM 18482.
